Organism: Solanum tuberosum
Source: MapMan bin assignment (PLAZA 5.0)

Subgroup 1 (2):
LOC102600197, LOC102605159

Subgroup 2 (3):
LOC102582603, LOC102585254, PGSC0003DMG400007563

Subgroup 3 (4):
LOC102602157, LOC102601397, LOC102594335, LOC102594840

Subgroup 4 (3):
- LOC102579677 (plant UBX domain-containing protein 8)
- LOC102591255 (plant UBX domain-containing protein 7)
- LOC102595409 (plant UBX domain-containing protein 7-like)

MapMan bin: Protein homeostasis > autophagy > phagophore expansion > ATG8-binding cargo receptor activities
Identifier: 19.3.3.1
Parent bin: Protein homeostasis > autophagy > phagophore expansion
Child terms with annotated genes: Protein homeostasis > autophagy > phagophore expansion > ATG8-binding cargo receptor activities > cargo receptor protein (ATI1/2) (2); Protein homeostasis > autophagy > phagophore expansion > ATG8-binding cargo receptor activities > cargo receptor protein (NBR1) (3); Protein homeostasis > autophagy > phagophore expansion > ATG8-binding cargo receptor activities > cargo receptor protein (ATI3) (4); Protein homeostasis > autophagy > phagophore expansion > ATG8-binding cargo receptor activities > cargo receptor protein (PUX7/8/9/13) (3)
